MapMan bin: Cell cycle organisation > cytokinesis > cell-plate formation > cell-plate-SNARE assembly protein (SEC11/KEULE)
Species: Glycine max
Database: MapMan bin assignment (PLAZA 5.0)
Identifier: 13.4.2.4
Parent bin: Cell cycle organisation > cytokinesis > cell-plate formation

Genes assigned to this bin (6):
LOC100787667, LOC100792796, LOC100778770, LOC100791669, LOC100783306, LOC100783301
